Transport, periplasmatic in Parabacteroides merdae ERR1022364
Subsystem of AGORA2 Parabacteroides merdae ERR1022364, a genome-scale metabolic model of Parabacteroides merdae ERR1022364, version 2.01. It holds 240 reactions.
Reactions are grouped by the subsystem they have in other AGORA2 strains.

1. (S)-propane-1,2-diol diffusion extracellular to periplasm
   (S)-propane-1,2-diol [extracellular] <=> (S)-propane-1,2-diol [periplasm]

2. S-Propane-1,2-diol facilitated transport, periplasmatic
   (S)-propane-1,2-diol [periplasm] <=> (S)-propane-1,2-diol [cytoplasm]

3. meso-2,6-Diaminoheptanedioate diffusion extracellular to periplasm
   meso-2,6-Diaminoheptanedioate [extracellular] <=> meso-2,6-Diaminoheptanedioate [periplasm]

4. meso-2,6-Diaminoheptanedioate transport via proton symport, reversible, periplasmatic
   meso-2,6-Diaminoheptanedioate [periplasm] + H+ [periplasm] <=> meso-2,6-Diaminoheptanedioate [cytoplasm] + H+ [cytoplasm]

5. 4-Aminobutanoate diffusion extracellular to periplasm
   4-Aminobutanoate [extracellular] <=> 4-Aminobutanoate [periplasm]

6. Transport of 4-Aminobutyrate  via Proton Symport, Reversible, periplasmatic
   4-Aminobutanoate [periplasm] + H+ [periplasm] <=> 4-Aminobutanoate [cytoplasm] + H+ [cytoplasm]

7. acetate diffusion extracellular to periplasm
   Acetate [extracellular] <=> Acetate [periplasm]

8. acetate transporter, periplasmatic
   Acetate [periplasm] <=> Acetate [cytoplasm]

9. Adenine diffusion extracellular to periplasm
   Adenine [extracellular] <=> Adenine [periplasm]

10. Adenosine diffusion extracellular to periplasm
   Adenosine [extracellular] <=> Adenosine [periplasm]

11. Adenosine Transport Cnt3, periplasmatic
   Adenosine [periplasm] + H+ [periplasm] <=> Adenosine [cytoplasm] + H+ [cytoplasm]

12. Adenosylcobalamin diffusion extracellular to periplasm
   Adenosylcobalamin [extracellular] <=> Adenosylcobalamin [periplasm]

13. Adenosylcobalamin transport via ABC system, periplasmatic
   Adenosylcobalamin [periplasm] + ATP [cytoplasm] + H2O [cytoplasm] => Adenosylcobalamin [cytoplasm] + ADP [cytoplasm] + H+ [cytoplasm] + phosphate [cytoplasm]

14. L-alanyl-L-aspartate diffusion extracellular to periplasm
   L-alanyl-L-aspartate [extracellular] <=> L-alanyl-L-aspartate [periplasm]

15. L-alanyl-L-aspartate transport via ABC system, periplasmatic
   L-alanyl-L-aspartate [periplasm] + ATP [cytoplasm] + H2O [cytoplasm] => ADP [cytoplasm] + L-alanyl-L-aspartate [cytoplasm] + H+ [cytoplasm] + phosphate [cytoplasm]

16. L-alanyl-L-glutamine diffusion extracellular to periplasm
   L-alanyl-L-glutamine [extracellular] <=> L-alanyl-L-glutamine [periplasm]

17. L-alanyl-L-glutamine transport via ABC system, periplasmatic
   L-alanyl-L-glutamine [periplasm] + ATP [cytoplasm] + H2O [cytoplasm] => ADP [cytoplasm] + L-alanyl-L-glutamine [cytoplasm] + H+ [cytoplasm] + phosphate [cytoplasm]

18. L-alanyl-L-glutamate diffusion extracellular to periplasm
   L-alanyl-L-glutamate [extracellular] <=> L-alanyl-L-glutamate [periplasm]

19. L-alanyl-L-glutamate transport via ABC system, periplasmatic
   L-alanyl-L-glutamate [periplasm] + ATP [cytoplasm] + H2O [cytoplasm] => ADP [cytoplasm] + L-alanyl-L-glutamate [cytoplasm] + H+ [cytoplasm] + phosphate [cytoplasm]

20. L-alanylglycine diffusion extracellular to periplasm
   L-alanylglycine [extracellular] <=> L-alanylglycine [periplasm]

21. L-alanylglycine transport via ABC system, periplasmatic
   L-alanylglycine [periplasm] + ATP [cytoplasm] + H2O [cytoplasm] => ADP [cytoplasm] + L-alanylglycine [cytoplasm] + H+ [cytoplasm] + phosphate [cytoplasm]

22. L-alanyl-L-histidine diffusion extracellular to periplasm
   L-alanyl-L-histidine [extracellular] <=> L-alanyl-L-histidine [periplasm]

23. L-alanyl-L-histidine transport via ABC system, periplasmatic
   L-alanyl-L-histidine [periplasm] + ATP [cytoplasm] + H2O [cytoplasm] => ADP [cytoplasm] + L-alanyl-L-histidine [cytoplasm] + H+ [cytoplasm] + phosphate [cytoplasm]

24. L-alanyl-L-leucine diffusion extracellular to periplasm
   L-alanyl-L-leucine [extracellular] <=> L-alanyl-L-leucine [periplasm]

25. L-alanyl-L-leucine transport via ABC system, periplasmatic
   L-alanyl-L-leucine [periplasm] + ATP [cytoplasm] + H2O [cytoplasm] => ADP [cytoplasm] + L-alanyl-L-leucine [cytoplasm] + H+ [cytoplasm] + phosphate [cytoplasm]

26. L-alanyl-L-threonine diffusion extracellular to periplasm
   L-alanyl-L-threonine [extracellular] <=> L-alanyl-L-threonine [periplasm]

27. L-alanyl-L-threonine transport via ABC system, periplasmatic
   L-alanyl-L-threonine [periplasm] + ATP [cytoplasm] + H2O [cytoplasm] => ADP [cytoplasm] + L-alanyl-L-threonine [cytoplasm] + H+ [cytoplasm] + phosphate [cytoplasm]

28. L-alanine diffusion extracellular to periplasm
   L-alanine [extracellular] <=> L-alanine [periplasm]

29. L-Alanine Reversible Transport via Proton Symport, periplasmatic
   L-alanine [periplasm] + H+ [periplasm] <=> L-alanine [cytoplasm] + H+ [cytoplasm]

30. Larch arabinogalactan, gal/ara 6:1, small amount of glcur, MW ~ 116000 diffusion extracellular to periplasm
   Larch arabinogalactan [extracellular] <=> Larch arabinogalactan [periplasm]

31. Arabinotriose diffusion extracellular to periplasm
   Arabinotriose [extracellular] <=> Arabinotriose [periplasm]

32. L-arabinose diffusion extracellular to periplasm
   L-arabinose [extracellular] <=> L-arabinose [periplasm]

33. L-arabinose transport via ABC system, periplasmatic, EC 3.6.3.17
   L-arabinose [periplasm] + ATP [cytoplasm] + H2O [cytoplasm] => ADP [cytoplasm] + L-arabinose [cytoplasm] + H+ [cytoplasm] + phosphate [cytoplasm]

34. Arsenobetaine diffusion extracellular to periplasm
   Arsenobetaine [extracellular] <=> Arsenobetaine [periplasm]

35. arsenobetaine transport in via ABC system, periplasmatic
   Arsenobetaine [periplasm] + ATP [cytoplasm] + H2O [cytoplasm] => ADP [cytoplasm] + Arsenobetaine [cytoplasm] + H+ [cytoplasm] + phosphate [cytoplasm]

36. L-asparagine diffusion extracellular to periplasm
   L-asparagine [extracellular] <=> L-asparagine [periplasm]

37. L-asparagine reversible transport via proton symport, periplasmatic
   L-asparagine [periplasm] + H+ [periplasm] <=> L-asparagine [cytoplasm] + H+ [cytoplasm]

38. calcium(2+) diffusion extracellular to periplasm, EC 3.6.3.8
   calcium(2+) [extracellular] <=> calcium(2+) [periplasm]

39. Calcium transport via proton antiport, irreversible, periplasmatic
   calcium(2+) [periplasm] + H+ [cytoplasm] => calcium(2+) [cytoplasm] + H+ [periplasm]

40. Cob(I)alamin diffusion extracellular to periplasm
   Cob(I)alamin [extracellular] <=> Cob(I)alamin [periplasm]

41. Cob(1)alamin transport via ABC system, periplasmatic, EC 3.6.3.33
   ATP [cytoplasm] + Cob(I)alamin [periplasm] + H2O [cytoplasm] => ADP [cytoplasm] + Cob(I)alamin [cytoplasm] + H+ [cytoplasm] + phosphate [cytoplasm]

42. Cob(II)alamin diffusion extracellular to periplasm
   Cob(II)alamin [extracellular] <=> Cob(II)alamin [periplasm]

43. Cob(II)alamin transport via ABC system, periplasmatic
   ATP [cytoplasm] + Cob(II)alamin [periplasm] + H2O [cytoplasm] => ADP [cytoplasm] + Cob(II)alamin [cytoplasm] + H+ [cytoplasm] + phosphate [cytoplasm]

44. cadmium transport out via ABC system, periplasmatic
   ATP [cytoplasm] + Cadmium [cytoplasm] + H2O [cytoplasm] => ADP [cytoplasm] + Cadmium [periplasm] + H+ [cytoplasm] + phosphate [cytoplasm]

45. Cadmium diffusion extracellular to periplasm
   Cadmium [extracellular] <=> Cadmium [periplasm]

46. L-cysteinylglycine diffusion extracellular to periplasm
   L-cysteinylglycine [extracellular] <=> L-cysteinylglycine [periplasm]

47. L-cysteinylglycine transport via ABC system, periplasmatic
   ATP [cytoplasm] + L-cysteinylglycine [periplasm] + H2O [cytoplasm] => ADP [cytoplasm] + L-cysteinylglycine [cytoplasm] + H+ [cytoplasm] + phosphate [cytoplasm]

48. Chloride diffusion extracellular to periplasm
   Chloride [extracellular] <=> Chloride [periplasm]

49. Major Facilitator(MFS) TCDB:2.A.1.14.6, periplasmatic
   Chloride [periplasm] <=> Chloride [cytoplasm]

50. carbon dioxide diffusion extracellular to periplasm
   CO2 [extracellular] <=> CO2 [periplasm]

51. CO2 Transporter via Diffusion, periplasmatic
   CO2 [periplasm] <=> CO2 [cytoplasm]

52. Co2+ diffusion extracellular to periplasm
   Co2+ [extracellular] <=> Co2+ [periplasm]

53. cobalt transport in/out via permease (no H+), periplasmatic
   Co2+ [cytoplasm] <=> Co2+ [periplasm]

54. chromate transport out via proton antiport, periplasmatic
   chromate [cytoplasm] + H+ [periplasm] <=> chromate [periplasm] + H+ [cytoplasm]

55. chromate diffusion extracellular to periplasm
   chromate [extracellular] <=> chromate [periplasm]

56. crotonobetaine diffusion extracellular to periplasm
   crotonobetaine [extracellular] <=> crotonobetaine [periplasm]

57. Crotono-betaine ABC transport, periplasmatic
   ATP [cytoplasm] + crotonobetaine [periplasm] + H2O [cytoplasm] => ADP [cytoplasm] + crotonobetaine [cytoplasm] + H+ [cytoplasm] + phosphate [cytoplasm]

58. Cu2+ diffusion extracellular to periplasm
   Cu2+ [extracellular] <=> Cu2+ [periplasm]

59. Copper transport via ABC system, periplasmatic
   ATP [cytoplasm] + Cu2+ [periplasm] + H2O [cytoplasm] => ADP [cytoplasm] + Cu2+ [cytoplasm] + H+ [cytoplasm] + phosphate [cytoplasm]

60. Copper export via ATPase, periplasmatic
   ATP [cytoplasm] + Cu2+ [cytoplasm] + H2O [cytoplasm] => ADP [cytoplasm] + Cu2+ [periplasm] + H+ [cytoplasm] + phosphate [cytoplasm]

61. L-cysteine diffusion extracellular to periplasm
   L-cysteine [extracellular] <=> L-cysteine [periplasm]

62. L-cysteine reversible transport via proton symport, periplasmatic
   L-cysteine [periplasm] + H+ [periplasm] <=> L-cysteine [cytoplasm] + H+ [cytoplasm]

63. Cytidine diffusion extracellular to periplasm
   Cytidine [extracellular] <=> Cytidine [periplasm]

64. Cytidine Transport in via Proton Symport, Reversible, periplasmatic
   Cytidine [periplasm] + H+ [periplasm] <=> Cytidine [cytoplasm] + H+ [cytoplasm]

65. 2-deoxyadenosine diffusion extracellular to periplasm
   2-deoxyadenosine [extracellular] <=> 2-deoxyadenosine [periplasm]

66. deoxyadenosine transport in via proton symport reversible, periplasmatic
   2-deoxyadenosine [periplasm] + H+ [periplasm] <=> 2-deoxyadenosine [cytoplasm] + H+ [cytoplasm]

67. Deoxycytidine diffusion extracellular to periplasm
   Deoxycytidine [extracellular] <=> Deoxycytidine [periplasm]

68. deoxycytidine transport in via proton symport reversible, periplasmatic
   Deoxycytidine [periplasm] + H+ [periplasm] <=> Deoxycytidine [cytoplasm] + H+ [cytoplasm]

69. Deoxyguanosine diffusion extracellular to periplasm
   Deoxyguanosine [extracellular] <=> Deoxyguanosine [periplasm]

70. deoxyguanosine transport in via proton symport, periplasmatic
   Deoxyguanosine [periplasm] + H+ [periplasm] => Deoxyguanosine [cytoplasm] + H+ [cytoplasm]

71. Deoxyinosine diffusion extracellular to periplasm
   Deoxyinosine [extracellular] <=> Deoxyinosine [periplasm]

72. deoxyinosine transport in via proton symport, periplasmatic
   Deoxyinosine [periplasm] + H+ [periplasm] => Deoxyinosine [cytoplasm] + H+ [cytoplasm]

73. Deoxyuridine diffusion extracellular to periplasm
   Deoxyuridine [extracellular] <=> Deoxyuridine [periplasm]

74. deoxyuridine transport in via proton symport, periplasmatic
   Deoxyuridine [periplasm] + H+ [periplasm] => Deoxyuridine [cytoplasm] + H+ [cytoplasm]

75. Fe2+ diffusion extracellular to periplasm
   Fe2+ [extracellular] <=> Fe2+ [periplasm]

76. iron (II) transport via ABC system, periplasmatic
   ATP [cytoplasm] + Fe2+ [periplasm] + H2O [cytoplasm] => ADP [cytoplasm] + Fe2+ [cytoplasm] + H+ [cytoplasm] + phosphate [cytoplasm]

77. Fe3+ diffusion extracellular to periplasm
   Fe3+ [extracellular] <=> Fe3+ [periplasm]

78. iron (III) transport via ABC system, periplasmatic, EC 3.6.3.30
   ATP [cytoplasm] + Fe3+ [periplasm] + H2O [cytoplasm] => ADP [cytoplasm] + Fe3+ [cytoplasm] + H+ [cytoplasm] + phosphate [cytoplasm]

79. Formate diffusion extracellular to periplasm
   Formate [extracellular] <=> Formate [periplasm]

80. formate transport via diffusion, periplasmatic
   Formate [periplasm] <=> Formate [cytoplasm]

81. Fumarate diffusion extracellular to periplasm
   Fumarate [extracellular] <=> Fumarate [periplasm]

82. fumarate irreversible transport via symport, periplasmatic
   Fumarate [periplasm] + H+ [periplasm] => Fumarate [cytoplasm] + H+ [cytoplasm]

83. galacturonate transport in via proton symport, periplasmatic
   D-Galacturonate [cytoplasm] + H+ [cytoplasm] <=> D-Galacturonate [periplasm] + H+ [periplasm]

84. D-Galacturonate diffusion extracellular to periplasm
   D-Galacturonate [extracellular] <=> D-Galacturonate [periplasm]

85. D-Galactose diffusion extracellular to periplasm
   D-Galactose [extracellular] <=> D-Galactose [periplasm]

86. D-galactose transport via ABC system, periplasmatic, EC 3.6.3.17
   ATP [cytoplasm] + D-Galactose [periplasm] + H2O [cytoplasm] => ADP [cytoplasm] + D-Galactose [cytoplasm] + H+ [cytoplasm] + phosphate [cytoplasm]

87. gamma-butyrobetaine diffusion extracellular to periplasm
   gamma-butyrobetaine [extracellular] <=> gamma-butyrobetaine [periplasm]

88. gbbtn[c] ABC transport, periplasmatic
   ATP [cytoplasm] + gamma-butyrobetaine [periplasm] + H2O [cytoplasm] => ADP [cytoplasm] + gamma-butyrobetaine [cytoplasm] + H+ [cytoplasm] + phosphate [cytoplasm]

89. glycolaldehyde diffusion extracellular to periplasm
   glycolaldehyde [extracellular] <=> glycolaldehyde [periplasm]

90. Glycoaldehydye reversible transport, periplasmatic
   glycolaldehyde [periplasm] <=> glycolaldehyde [cytoplasm]

91. D-glucuronate diffusion extracellular to periplasm
   D-glucuronate [extracellular] <=> D-glucuronate [periplasm]

92. glucuronate transport in via proton symport, periplasmatic
   D-glucuronate [periplasm] + H+ [periplasm] <=> D-glucuronate [cytoplasm] + H+ [cytoplasm]

93. D-glucose diffusion extracellular to periplasm
   D-glucose [extracellular] <=> D-glucose [periplasm]

94. D-glucose transport via ABC system, periplasmatic, EC 3.6.3.17
   ATP [cytoplasm] + D-glucose [periplasm] + H2O [cytoplasm] => ADP [cytoplasm] + D-glucose [cytoplasm] + H+ [cytoplasm] + phosphate [cytoplasm]

95. L-glutamate diffusion extracellular to periplasm
   L-glutamate [extracellular] <=> L-glutamate [periplasm]

96. L-glutamate transport via proton symport, reversible, periplasmatic
   L-glutamate [periplasm] + H+ [periplasm] <=> L-glutamate [cytoplasm] + H+ [cytoplasm]

97. Glycyl-L-asparagine diffusion extracellular to periplasm
   Glycyl-L-asparagine [extracellular] <=> Glycyl-L-asparagine [periplasm]

98. Glycyl-L-asparagine transport via ABC system, periplasmatic
   ATP [cytoplasm] + Glycyl-L-asparagine [periplasm] + H2O [cytoplasm] => ADP [cytoplasm] + Glycyl-L-asparagine [cytoplasm] + H+ [cytoplasm] + phosphate [cytoplasm]

99. Glycyl-L-aspartate diffusion extracellular to periplasm
   Glycyl-L-aspartate [extracellular] <=> Glycyl-L-aspartate [periplasm]

100. Glycyl-L-aspartate transport via ABC system, periplasmatic
   ATP [cytoplasm] + Glycyl-L-aspartate [periplasm] + H2O [cytoplasm] => ADP [cytoplasm] + Glycyl-L-aspartate [cytoplasm] + H+ [cytoplasm] + phosphate [cytoplasm]

101. glycine betaine diffusion extracellular to periplasm
   glycine betaine [extracellular] <=> glycine betaine [periplasm]

102. Glycine betaine transport via ABC system, periplasmatic
   ATP [cytoplasm] + glycine betaine [periplasm] + H2O [cytoplasm] => ADP [cytoplasm] + glycine betaine [cytoplasm] + H+ [cytoplasm] + phosphate [cytoplasm]

103. Gly-Cys diffusion extracellular to periplasm
   Gly-Cys [extracellular] <=> Gly-Cys [periplasm]

104. Gly-Cys ABC transporter, periplasmatic
   ATP [cytoplasm] + Gly-Cys [periplasm] + H2O [cytoplasm] => ADP [cytoplasm] + Gly-Cys [cytoplasm] + H+ [cytoplasm] + phosphate [cytoplasm]

105. Glycyl-L-glutamine diffusion extracellular to periplasm
   Glycyl-L-glutamine [extracellular] <=> Glycyl-L-glutamine [periplasm]

106. Glycyl-L-glutamine transport via ABC system, periplasmatic
   ATP [cytoplasm] + Glycyl-L-glutamine [periplasm] + H2O [cytoplasm] => ADP [cytoplasm] + Glycyl-L-glutamine [cytoplasm] + H+ [cytoplasm] + phosphate [cytoplasm]

107. Glycyl-L-glutamate diffusion extracellular to periplasm
   Glycyl-L-glutamate [extracellular] <=> Glycyl-L-glutamate [periplasm]

108. Glycyl-L-glutamate transport via ABC system, periplasmatic
   ATP [cytoplasm] + Glycyl-L-glutamate [periplasm] + H2O [cytoplasm] => ADP [cytoplasm] + Glycyl-L-glutamate [cytoplasm] + H+ [cytoplasm] + phosphate [cytoplasm]

109. Glycylleucine diffusion extracellular to periplasm
   Glycylleucine [extracellular] <=> Glycylleucine [periplasm]

110. Transport of Glycylleucine by the Apical Pept1 Amino Acid Transporters, periplasmatic
   Glycylleucine [periplasm] + H+ [periplasm] => Glycylleucine [cytoplasm] + H+ [cytoplasm]

111. Glycyl-L-methionine diffusion extracellular to periplasm
   Glycyl-L-methionine [extracellular] <=> Glycyl-L-methionine [periplasm]

112. Glycyl-L-methionine transport via ABC system, periplasmatic
   ATP [cytoplasm] + Glycyl-L-methionine [periplasm] + H2O [cytoplasm] => ADP [cytoplasm] + Glycyl-L-methionine [cytoplasm] + H+ [cytoplasm] + phosphate [cytoplasm]

113. Glycylphenylalanine diffusion extracellular to periplasm
   Glycylphenylalanine [extracellular] <=> Glycylphenylalanine [periplasm]

114. Glycyl-L-phenylalanine transport via ABC system, periplasmatic
   ATP [cytoplasm] + Glycylphenylalanine [periplasm] + H2O [cytoplasm] => ADP [cytoplasm] + Glycylphenylalanine [cytoplasm] + H+ [cytoplasm] + phosphate [cytoplasm]

115. Glycylproline diffusion extracellular to periplasm
   Glycylproline [extracellular] <=> Glycylproline [periplasm]

116. Glycyl-L-proline transport via ABC system, periplasmatic
   ATP [cytoplasm] + Glycylproline [periplasm] + H2O [cytoplasm] => ADP [cytoplasm] + Glycylproline [cytoplasm] + H+ [cytoplasm] + phosphate [cytoplasm]

117. Glycyl-L-tyrosine diffusion extracellular to periplasm
   Glycyl-L-tyrosine [extracellular] <=> Glycyl-L-tyrosine [periplasm]

118. Glycyl-L-tyrosine transport via ABC system, periplasmatic
   ATP [cytoplasm] + Glycyl-L-tyrosine [periplasm] + H2O [cytoplasm] => ADP [cytoplasm] + Glycyl-L-tyrosine [cytoplasm] + H+ [cytoplasm] + phosphate [cytoplasm]

119. Glycine diffusion extracellular to periplasm
   Glycine [extracellular] <=> Glycine [periplasm]

120. Water diffusion extracellular to periplasm
   H2O [extracellular] <=> H2O [periplasm]

121. H2O Transport via Diffusion, periplasmatic
   H2O [periplasm] <=> H2O [cytoplasm]

122. Hydrogen sulfide diffusion extracellular to periplasm
   Hydrogen sulfide [extracellular] <=> Hydrogen sulfide [periplasm]

123. Mercury (Hg+2) ABC transporter, periplasmatic
   ATP [cytoplasm] + H2O [cytoplasm] + Hg2+ [cytoplasm] => ADP [cytoplasm] + H+ [cytoplasm] + Hg2+ [periplasm] + phosphate [cytoplasm]

124. Hg2+ diffusion extracellular to periplasm
   Hg2+ [extracellular] <=> Hg2+ [periplasm]

125. L-histidine diffusion extracellular to periplasm
   L-histidine [extracellular] <=> L-histidine [periplasm]

126. L-histidine reversible transport via proton symport, periplasmatic
   H+ [periplasm] + L-histidine [periplasm] <=> H+ [cytoplasm] + L-histidine [cytoplasm]

127. Hypoxanthine diffusion extracellular to periplasm
   Hypoxanthine [extracellular] <=> Hypoxanthine [periplasm]

128. Hypoxanthine transport irreversible, periplasmatic
   Hypoxanthine [periplasm] => Hypoxanthine [cytoplasm]

129. proton diffusion extracellular to periplasm
   H+ [extracellular] <=> H+ [periplasm]

130. Inosine diffusion extracellular to periplasm
   Inosine [extracellular] <=> Inosine [periplasm]

131. Inosine Transport in via Proton Symport, Reversible, periplasmatic
   H+ [periplasm] + Inosine [periplasm] <=> H+ [cytoplasm] + Inosine [cytoplasm]

132. Isobutyrate, 2-Methylpropanoate diffusion extracellular to periplasm
   Isobutyrate, 2-Methylpropanoate [extracellular] <=> Isobutyrate, 2-Methylpropanoate [periplasm]

133. Isobutyrate transport via proton symport, periplasmatic
   H+ [periplasm] + Isobutyrate, 2-Methylpropanoate [periplasm] <=> H+ [cytoplasm] + Isobutyrate, 2-Methylpropanoate [cytoplasm]

134. Isocaproate diffusion extracellular to periplasm
   Isocaproate [extracellular] <=> Isocaproate [periplasm]

135. Isocaproate transport via proton symport, periplasmatic
   H+ [periplasm] + Isocaproate [periplasm] <=> H+ [cytoplasm] + Isocaproate [cytoplasm]

136. Isovalerate, 3-Methylbutanoate diffusion extracellular to periplasm
   Isovalerate, 3-Methylbutanoate [extracellular] <=> Isovalerate, 3-Methylbutanoate [periplasm]

137. Isovalerate transport via proton symport, periplasmatic
   H+ [periplasm] + Isovalerate, 3-Methylbutanoate [periplasm] <=> H+ [cytoplasm] + Isovalerate, 3-Methylbutanoate [cytoplasm]

138. potassium diffusion extracellular to periplasm
   potassium [extracellular] <=> potassium [periplasm]

139. potassium transport via uniport reversible (facilitated diffusion), periplasmatic
   potassium [periplasm] <=> potassium [cytoplasm]

140. potassium proton antiporter irreversible, periplasmatic
   H+ [periplasm] + potassium [cytoplasm] => H+ [cytoplasm] + potassium [periplasm]

141. D-lactate diffusion extracellular to periplasm
   D-lactate [extracellular] <=> D-lactate [periplasm]

142. D-Lactate Transport via Proton Symport, periplasmatic
   H+ [periplasm] + D-lactate [periplasm] <=> H+ [cytoplasm] + D-lactate [cytoplasm]

143. Lactose diffusion extracellular to periplasm
   Lactose [extracellular] <=> Lactose [periplasm]

144. lactose transport via ABC system (import), periplasmatic
   ATP [cytoplasm] + H2O [cytoplasm] + Lactose [periplasm] => ADP [cytoplasm] + H+ [cytoplasm] + Lactose [cytoplasm] + phosphate [cytoplasm]

145. L-leucine diffusion extracellular to periplasm
   L-leucine [extracellular] <=> L-leucine [periplasm]

146. L-leucine reversible transport via proton symport, periplasmatic
   H+ [periplasm] + L-leucine [periplasm] <=> H+ [cytoplasm] + L-leucine [cytoplasm]

147. Laminaribiose diffusion extracellular to periplasm
   Laminaribiose [extracellular] <=> Laminaribiose [periplasm]

148. laminarin (n=30 repeat units, beta -1,3 glc) diffusion extracellular to periplasm
   laminarin (n=30 repeat units, beta -1,3 glc) [extracellular] <=> laminarin (n=30 repeat units, beta -1,3 glc) [periplasm]

149. L-lysine diffusion extracellular to periplasm
   L-lysine [extracellular] <=> L-lysine [periplasm]

150. L-lysine transport out via proton antiport reversible, periplasmatic
   H+ [periplasm] + L-lysine [cytoplasm] <=> H+ [cytoplasm] + L-lysine [periplasm]

151. Maltose diffusion extracellular to periplasm
   Maltose [extracellular] <=> Maltose [periplasm]

152. maltose transport via ABC system, periplasmatic, EC 3.6.3.19
   ATP [cytoplasm] + H2O [cytoplasm] + Maltose [periplasm] => ADP [cytoplasm] + H+ [cytoplasm] + Maltose [cytoplasm] + phosphate [cytoplasm]

153. mannotriose (beta-1,4) diffusion extracellular to periplasm
   mannotriose (beta-1,4) [extracellular] <=> mannotriose (beta-1,4) [periplasm]

154. mannotriose transport via ABC transporter, periplasmatic
   ATP [cytoplasm] + H2O [cytoplasm] + mannotriose (beta-1,4) [periplasm] => ADP [cytoplasm] + H+ [cytoplasm] + mannotriose (beta-1,4) [cytoplasm] + phosphate [cytoplasm]

155. D-Mannose diffusion extracellular to periplasm
   D-Mannose [extracellular] <=> D-Mannose [periplasm]

156. mannose transport via ABC transporter, periplasmatic
   ATP [cytoplasm] + H2O [cytoplasm] + D-Mannose [periplasm] => ADP [cytoplasm] + H+ [cytoplasm] + D-Mannose [cytoplasm] + phosphate [cytoplasm]

157. Melibiose diffusion extracellular to periplasm
   Melibiose [extracellular] <=> Melibiose [periplasm]

158. melibiose transport via ABC system (import), periplasmatic
   ATP [cytoplasm] + H2O [cytoplasm] + Melibiose [periplasm] => ADP [cytoplasm] + H+ [cytoplasm] + Melibiose [cytoplasm] + phosphate [cytoplasm]

159. L-methionyl-L-alanine diffusion extracellular to periplasm
   L-methionyl-L-alanine [extracellular] <=> L-methionyl-L-alanine [periplasm]

160. L-methionyl-L-alanine transport via ABC system, periplasmatic
   ATP [cytoplasm] + H2O [cytoplasm] + L-methionyl-L-alanine [periplasm] => ADP [cytoplasm] + H+ [cytoplasm] + L-methionyl-L-alanine [cytoplasm] + phosphate [cytoplasm]

161. L-methionine diffusion extracellular to periplasm
   L-methionine [extracellular] <=> L-methionine [periplasm]

162. magnesium diffusion extracellular to periplasm
   magnesium [extracellular] <=> magnesium [periplasm]

163. magnesium transport via ABC system, periplasmatic
   ATP [cytoplasm] + H2O [cytoplasm] + magnesium [periplasm] => ADP [cytoplasm] + H+ [cytoplasm] + magnesium [cytoplasm] + phosphate [cytoplasm]

164. magnesium transport in/out via permease (no H+), periplasmatic
   magnesium [cytoplasm] <=> magnesium [periplasm]

165. Menaquinone Secretion/ Uptake (Menaquinone 8), periplasmatic
   Menaquinone 8 [cytoplasm] <=> Menaquinone 8 [periplasm]

166. Menaquinone 8 diffusion extracellular to periplasm
   Menaquinone 8 [extracellular] <=> Menaquinone 8 [periplasm]

167. Mn2+ diffusion extracellular to periplasm
   Mn2+ [extracellular] <=> Mn2+ [periplasm]

168. manganese transport in via proton symport, periplasmatic
   H+ [periplasm] + Mn2+ [periplasm] => H+ [cytoplasm] + Mn2+ [cytoplasm]

169. Menaquinone 7 diffusion extracellular to periplasm
   Menaquinone 7 [extracellular] <=> Menaquinone 7 [periplasm]

170. Menaquinone secretion (menaquinone 7), periplasmatic
   Menaquinone 7 [periplasm] => Menaquinone 7 [cytoplasm]

171. Sodium diffusion extracellular to periplasm
   Sodium [extracellular] <=> Sodium [periplasm]

172. Sodium Proton Antiporter (H:Na Is 1:1), periplasmatic
   H+ [periplasm] + Sodium [cytoplasm] <=> H+ [cytoplasm] + Sodium [periplasm]

173. Transport of Ammonium ion, periplasmatic
   Ammonium [periplasm] <=> Ammonium [cytoplasm]

174. Ammonium diffusion extracellular to periplasm
   Ammonium [extracellular] <=> Ammonium [periplasm]

175. Nitrate diffusion extracellular to periplasm
   Nitrate [extracellular] <=> Nitrate [periplasm]

176. nitrate transport via ABC system, periplasmatic, EC 3.6.3.26
   ATP [cytoplasm] + H2O [cytoplasm] + Nitrate [periplasm] => ADP [cytoplasm] + H+ [cytoplasm] + Nitrate [cytoplasm] + phosphate [cytoplasm]

177. O2 transport in via diffusion, periplasmatic
   O2 [periplasm] => O2 [cytoplasm]

178. O2 diffusion extracellular to periplasm
   O2 [extracellular] <=> O2 [periplasm]

179. octadecanoate (n-C18:0) diffusion extracellular to periplasm
   octadecanoate (n-C18:0) [extracellular] <=> octadecanoate (n-C18:0) [periplasm]

180. Octadecanoate transport via proton symport, periplasmatic
   H+ [periplasm] + octadecanoate (n-C18:0) [periplasm] => H+ [cytoplasm] + octadecanoate (n-C18:0) [cytoplasm]

181. Lead diffusion extracellular to periplasm
   Lead [extracellular] <=> Lead [periplasm]

182. Lead (Pb+2) ABC transporter, periplasmatic
   ATP [cytoplasm] + H2O [cytoplasm] + Lead [cytoplasm] => ADP [cytoplasm] + H+ [cytoplasm] + Lead [periplasm] + phosphate [cytoplasm]

183. Protoheme diffusion extracellular to periplasm
   Protoheme [extracellular] <=> Protoheme [periplasm]

184. Heme transport via ABC system, periplasmatic
   ATP [cytoplasm] + H2O [cytoplasm] + Protoheme [periplasm] => ADP [cytoplasm] + H+ [cytoplasm] + Protoheme [cytoplasm] + phosphate [cytoplasm]

185. phosphate transport via ABC system, periplasmatic
   ATP [cytoplasm] + H2O [cytoplasm] + phosphate [periplasm] => ADP [cytoplasm] + H+ [cytoplasm] + 2 phosphate [cytoplasm]

186. PIt6b irreversible, periplasmatic
   H+ [periplasm] + phosphate [periplasm] => H+ [cytoplasm] + phosphate [cytoplasm]

187. PIt7ir, periplasmatic
   3 Sodium [periplasm] + phosphate [periplasm] => 3 Sodium [cytoplasm] + phosphate [cytoplasm]

188. hydrogenphosphate diffusion extracellular to periplasm
   phosphate [extracellular] <=> phosphate [periplasm]

189. Propionate transport via proton symport reversible, periplasmatic
   H+ [cytoplasm] + Propionate [cytoplasm] <=> H+ [periplasm] + Propionate [periplasm]

190. propionate diffusion extracellular to periplasm
   Propionate [extracellular] <=> Propionate [periplasm]

191. Diphosphate export via proton symport, periplasmatic
   H+ [cytoplasm] + Diphosphate [cytoplasm] => H+ [periplasm] + Diphosphate [periplasm]

192. Diphosphate diffusion extracellular to periplasm
   Diphosphate [extracellular] <=> Diphosphate [periplasm]

193. L-proline diffusion extracellular to periplasm
   L-proline [extracellular] <=> L-proline [periplasm]

194. proline transporter, periplasmatic
   Sodium [periplasm] + L-proline [periplasm] <=> Sodium [cytoplasm] + L-proline [cytoplasm]

195. Putrescine diffusion extracellular to periplasm
   Putrescine [extracellular] <=> Putrescine [periplasm]

196. Putrescine-ABC transport, periplasmatic, EC 3.6.3.31
   ATP [cytoplasm] + H2O [cytoplasm] + Putrescine [periplasm] => ADP [cytoplasm] + H+ [cytoplasm] + phosphate [cytoplasm] + Putrescine [cytoplasm]

197. Raffinose diffusion extracellular to periplasm
   Raffinose [extracellular] <=> Raffinose [periplasm]

198. raffinose transport via ABC system (import), periplasmatic
   ATP [cytoplasm] + H2O [cytoplasm] + Raffinose [periplasm] => ADP [cytoplasm] + H+ [cytoplasm] + phosphate [cytoplasm] + Raffinose [cytoplasm]

199. L-Rhamnose diffusion extracellular to periplasm
   L-Rhamnose [extracellular] <=> L-Rhamnose [periplasm]

200. L-rhamnose transport via proton symport, periplasmatic
   H+ [periplasm] + L-Rhamnose [periplasm] <=> H+ [cytoplasm] + L-Rhamnose [cytoplasm]

201. Salicin diffusion extracellular to periplasm
   Salicin [extracellular] <=> Salicin [periplasm]

202. salicin transport via PEP:Pyr PTS, periplasmatic
   Phosphoenolpyruvate [cytoplasm] + Salicin [periplasm] => Pyruvate [cytoplasm] + Salicin 6-phosphate [cytoplasm]

203. L-serine diffusion extracellular to periplasm
   L-serine [extracellular] <=> L-serine [periplasm]

204. L-serine reversible transport via proton symport, periplasmatic
   H+ [periplasm] + L-serine [periplasm] <=> H+ [cytoplasm] + L-serine [cytoplasm]

205. sulfate diffusion extracellular to periplasm
   sulfate [extracellular] <=> sulfate [periplasm]

206. sulfate transport in via proton symport, periplasmatic
   H+ [periplasm] + sulfate [periplasm] <=> H+ [cytoplasm] + sulfate [cytoplasm]

207. Spermidine diffusion extracellular to periplasm
   Spermidine [extracellular] <=> Spermidine [periplasm]

208. spermidine transport via ABC system, periplasmatic, EC 3.6.3.31
   ATP [cytoplasm] + H2O [cytoplasm] + Spermidine [periplasm] => ADP [cytoplasm] + H+ [cytoplasm] + phosphate [cytoplasm] + Spermidine [cytoplasm]

209. starch, structure 1 (1,6-{7[1,4-Glc], 4[1,4-Glc]}) diffusion extracellular to periplasm
   starch, structure 1 (1,6-{7[1,4-Glc], 4[1,4-Glc]}) [extracellular] <=> starch, structure 1 (1,6-{7[1,4-Glc], 4[1,4-Glc]}) [periplasm]

210. starch, structure 2 (1,6-{2[1,4-Glc], [1,4-Glc]}) diffusion extracellular to periplasm
   starch, structure 2 (1,6-{2[1,4-Glc], [1,4-Glc]}) [extracellular] <=> starch, structure 2 (1,6-{2[1,4-Glc], [1,4-Glc]}) [periplasm]

211. Stachyose diffusion extracellular to periplasm
   Stachyose [extracellular] <=> Stachyose [periplasm]

212. stachyose transport via ABC system (import), periplasmatic
   ATP [cytoplasm] + H2O [cytoplasm] + Stachyose [periplasm] => ADP [cytoplasm] + H+ [cytoplasm] + phosphate [cytoplasm] + Stachyose [cytoplasm]

213. Succinate diffusion extracellular to periplasm
   Succinate [extracellular] <=> Succinate [periplasm]

214. succinate transport via proton symport, periplasmatic
   H+ [periplasm] + Succinate [periplasm] <=> H+ [cytoplasm] + Succinate [cytoplasm]

215. Sucrose diffusion extracellular to periplasm
   Sucrose [extracellular] <=> Sucrose [periplasm]

216. sucrose transport in via proton symport, periplasmatic
   H+ [periplasm] + Sucrose [periplasm] => H+ [cytoplasm] + Sucrose [cytoplasm]

217. Taurine diffusion extracellular to periplasm
   Taurine [extracellular] <=> Taurine [periplasm]

218. taurine transport via ABC system, periplasmatic, EC 3.6.3.36
   ATP [cytoplasm] + H2O [cytoplasm] + Taurine [periplasm] => ADP [cytoplasm] + H+ [cytoplasm] + phosphate [cytoplasm] + Taurine [cytoplasm]

219. Thiamin diffusion extracellular to periplasm
   Thiamin [extracellular] <=> Thiamin [periplasm]

220. Thiamine Transport in via Proton Antiport, periplasmatic
   H+ [cytoplasm] + Thiamin [periplasm] <=> H+ [periplasm] + Thiamin [cytoplasm]

221. Thymidine diffusion extracellular to periplasm
   Thymidine [extracellular] <=> Thymidine [periplasm]

222. Thymidine Transport in via Proton Symport Reversible, periplasmatic
   H+ [periplasm] + Thymidine [periplasm] <=> H+ [cytoplasm] + Thymidine [cytoplasm]

223. Trehalose diffusion extracellular to periplasm
   Trehalose [extracellular] <=> Trehalose [periplasm]

224. trehalose  transport via ABC system, periplasmatic
   ATP [cytoplasm] + H2O [cytoplasm] + Trehalose [periplasm] => ADP [cytoplasm] + H+ [cytoplasm] + phosphate [cytoplasm] + Trehalose [cytoplasm]

225. tetradecanoate (n-C14:0) diffusion extracellular to periplasm
   tetradecanoate (n-C14:0) [extracellular] <=> tetradecanoate (n-C14:0) [periplasm]

226. Tetradecanoate transport via proton symport, periplasmatic
   H+ [periplasm] + tetradecanoate (n-C14:0) [periplasm] => H+ [cytoplasm] + tetradecanoate (n-C14:0) [cytoplasm]

227. uracil diffusion extracellular to periplasm
   uracil [extracellular] <=> uracil [periplasm]

228. uracil transport in via proton symport, periplasmatic
   H+ [periplasm] + uracil [periplasm] => H+ [cytoplasm] + uracil [cytoplasm]

229. Urea diffusion extracellular to periplasm
   Urea [extracellular] <=> Urea [periplasm]

230. Uridine diffusion extracellular to periplasm
   Uridine [extracellular] <=> Uridine [periplasm]

231. Uridine Transport in via Proton Symport Reversible, periplasmatic
   H+ [periplasm] + Uridine [periplasm] <=> H+ [cytoplasm] + Uridine [cytoplasm]

232. L-valine diffusion extracellular to periplasm
   L-valine [extracellular] <=> L-valine [periplasm]

233. L-valine reversible transport via proton symport, periplasmatic
   H+ [periplasm] + L-valine [periplasm] <=> H+ [cytoplasm] + L-valine [cytoplasm]

234. Xanthine diffusion extracellular to periplasm
   Xanthine [extracellular] <=> Xanthine [periplasm]

235. xanthine transport in via proton symport, periplasmatic
   H+ [periplasm] + Xanthine [periplasm] => H+ [cytoplasm] + Xanthine [cytoplasm]

236. aldehydo-D-xylose diffusion extracellular to periplasm
   aldehydo-D-xylose [extracellular] <=> aldehydo-D-xylose [periplasm]

237. D-xylose transport via ABC system, periplasmatic
   ATP [cytoplasm] + H2O [cytoplasm] + aldehydo-D-xylose [periplasm] => ADP [cytoplasm] + H+ [cytoplasm] + phosphate [cytoplasm] + aldehydo-D-xylose [cytoplasm]

238. D-Xylose Reversible Transport, periplasmatic
   aldehydo-D-xylose [periplasm] <=> aldehydo-D-xylose [cytoplasm]

239. Zinc diffusion extracellular to periplasm
   Zinc [extracellular] <=> Zinc [periplasm]

240. zinc transport via ABC system, periplasmatic, EC 3.6.3.5
   ATP [cytoplasm] + H2O [cytoplasm] + Zinc [periplasm] => ADP [cytoplasm] + H+ [cytoplasm] + phosphate [cytoplasm] + Zinc [cytoplasm]